Phytohormone action > brassinosteroid > conjugation and degradation > brassinosteroid acyltransferase (PIZZA)
Tarenaya hassleriana, MapMan bin assignment (PLAZA 5.0)

Identifier: 11.3.3.4
Parent bin: Phytohormone action > brassinosteroid > conjugation and degradation

Genes assigned to this bin (1):
- THA.LOC104803636
